Pathway: Butanoate metabolism - Arthrobacter zhangbolii
KEGG pathway azh00650
Organism: Arthrobacter zhangbolii (Prokaryotes > Bacteria > Actinomycetota > Arthrobacter)
Derived from the reference map by orthology, which does not show that the pathway is active here.
Class: Metabolism > Carbohydrate metabolism

GABA (gamma-Aminobutyrate) shunt (module M00027, complete in this genome)
1. L-Glutamate => 4-Aminobutanoate. L-Glutamate <=> 4-Aminobutanoate + CO2 (R00261, EC 4.1.1.15). Catalysed by glutamate decarboxylase: MUK71_08265.
2. 4-Aminobutanoate <=> Succinate semialdehyde. 4-Aminobutanoate + 2-Oxoglutarate <=> Succinate semialdehyde + L-Glutamate (R01648, EC 2.6.1.19). Catalysed by 4-aminobutyrate aminotransferase / (S)-3-amino-2-methylpropionate transaminase / 5-aminovalerate transaminase: gabT (MUK71_13270).
3. Succinate semialdehyde => Succinate. Succinate semialdehyde + NAD+ + H2O <=> Succinate + NADH + H+ (R00713, EC 1.2.1.16). Catalysed by succinate-semialdehyde dehydrogenase / glutarate-semialdehyde dehydrogenase: MUK71_01530, MUK71_05000, MUK71_14605. Alternatively: Succinate semialdehyde + NADP+ + H2O <=> Succinate + NADPH + H+ (R00714, EC 1.2.1.16, 1.2.1.79). Catalysed by succinate-semialdehyde dehydrogenase / glutarate-semialdehyde dehydrogenase: MUK71_01530, MUK71_05000, MUK71_14605.

Further reactions
* Acetyl-CoA <=> Acetoacetyl-CoA. 2 Acetyl-CoA <=> CoA + Acetoacetyl-CoA (R00238, EC 2.3.1.9). Catalysed by acetyl-CoA C-acetyltransferase: MUK71_07260, MUK71_08730, MUK71_12835.
* (S)-3-Hydroxy-3-methylglutaryl-CoA => Acetoacetate + Acetyl-CoA. (S)-3-Hydroxy-3-methylglutaryl-CoA <=> Acetyl-CoA + Acetoacetate (R01360, EC 4.1.3.4). Catalysed by hydroxymethylglutaryl-CoA lyase: MUK71_01200.
* Acetoacetate <=> Acetoacetyl-CoA. Succinyl-CoA + Acetoacetate <=> Succinate + Acetoacetyl-CoA (R00410, EC 2.8.3.5). Catalysed by 3-oxoacid CoA-transferase subunit A: MUK71_01455, MUK71_05835; 3-oxoacid CoA-transferase subunit B: MUK71_01460, MUK71_05840.
* Propan-2-ol <=> Acetone. Propan-2-ol + NAD+ <=> Acetone + NADH + H+ (R10703, EC 1.1.1.-). Catalysed by alcohol dehydrogenase: MUK71_04310; alcohol dehydrogenase: MUK71_13235.
* Succinate <=> Fumarate. Quinone + Succinate <=> Hydroquinone + Fumarate (R02164, EC 1.3.5.1). Catalysed by succinate dehydrogenase flavoprotein subunit: sdhA (MUK71_04650); succinate dehydrogenase iron-sulfur subunit: MUK71_04645; succinate dehydrogenase cytochrome b subunit: sdhC (MUK71_04660); succinate dehydrogenase membrane anchor subunit: MUK71_04655.
* Pyruvate => (S)-2-Acetolactate. (S)-2-Acetolactate + CO2 <=> 2 Pyruvate (R00226, EC 2.2.1.6). Catalysed by acetolactate synthase I/II/III large subunit: MUK71_03115, MUK71_10770; acetolactate synthase I/III small subunit: ilvN (MUK71_10765).
* (S)-3-Hydroxybutanoyl-CoA <=> Acetoacetyl-CoA. (S)-3-Hydroxybutanoyl-CoA + NADP+ <=> Acetoacetyl-CoA + NADPH + H+ (R01976, EC 1.1.1.157). Catalysed by 3-hydroxybutyryl-CoA dehydrogenase: MUK71_04010.
* 2-Hydroxyglutarate <=> 2-Hydroxyglutaryl-CoA. Acetyl-CoA + 2-Hydroxyglutarate <=> Acetate + 2-Hydroxyglutaryl-CoA (R04000, EC 2.8.3.12). Catalysed by glutaconate CoA-transferase, subunit A: MUK71_03990; glutaconate CoA-transferase, subunit B: MUK71_03995.
* Succinyl-CoA <=> Succinate. Succinyl-CoA + Acetate <=> Acetyl-CoA + Succinate (R10343, EC 2.8.3.18). Catalysed by succinyl-CoA:acetate CoA-transferase: MUK71_02755.

Compounds on the reference map, across all species
Pyruvate; Acetyl-CoA; L-Glutamate; 2-Oxoglutarate; Succinate; Succinyl-CoA; Fumarate; Methanol; Butanoyl-CoA; Acetoacetate; Acetone; Succinate semialdehyde; Butanoic acid; Acetoacetyl-CoA; 4-Aminobutanoate; (S)-3-Hydroxy-3-methylglutaryl-CoA; (R)-Malate; Diacetyl; (R)-Acetoin; Crotonoyl-CoA; 4-Hydroxybutanoic acid; (R)-3-Hydroxybutanoate; (S)-3-Hydroxybutanoyl-CoA; Maleic acid; Butanal; (S)-Acetoin; Propan-2-ol; Vinylacetyl-CoA; Glutaconyl-1-CoA; Butanoylphosphate; 2-Hydroxyglutarate; (R,R)-Butane-2,3-diol; (S,S)-Butane-2,3-diol; 2-Hydroxyglutaryl-CoA; (R)-3-Hydroxybutanoyl-CoA; (R)-3-((R)-3-Hydroxybutanoyloxy)butanoate; (S)-2-Acetolactate; 1-Butanol; Poly-beta-hydroxybutyrate; 3-Butynoate; 3-Butyn-1-al; 3-Butyn-1-ol; 4-Hydroxybutyryl-CoA; Methyl acetate; meso-2,3-Butanediol; Propane; Butane

Modules complete in this genome
* GABA (gamma-Aminobutyrate) shunt (M00027)

Related pathways
* Glycolysis / Gluconeogenesis; Citrate cycle (TCA cycle); Alanine, aspartate and glutamate metabolism; Arginine and proline metabolism; Pyruvate metabolism; Vitamin B6 metabolism
